L-phenylalanine biosynthesis in Oleiagrimonas soli

Class: Amino-acid biosynthesis. Proteins placed by automatic annotation (unreviewed entries).

Sub-pathway: phenylpyruvate from prephenate
Step 1 of 1: prephenate dehydratase (EC 4.2.1.51); chorismate mutase (EC 5.4.99.5). Genes: LF63_0108535 (A0A099CZ75)
  prephenate + H(+) = 3-phenylpyruvate + CO2 + H2O [RHEA:21648]
  chorismate = prephenate [RHEA:13897]
